Target: B4galnt1
Organism: Rattus norvegicus (translated from human by orthology)
Identifier: A0A8I5ZLQ7

Regulation collected from pathway and interaction resources:
- A0A8I5ZMQ8 induces transcription of B4galnt1 [DoRothEA-A, ENCODE-proximal, ORegAnno, PAZAR, DoRothEA confidence A; PMID 22951020]